Fusobacterium vincentii 3_1_27
==============================

Carbohydrate-active enzymes of this genome, by CAZy family (locus or protein name [GenBank protein]).
Taxonomy ID: 469602
Lineage: cellular organisms; Bacteria; Fusobacteriati; Fusobacteriota; Fusobacteriia; Fusobacteriales; Fusobacteriaceae; Fusobacterium; Fusobacterium vincentii
Glycoside Hydrolases (GH) in 7 proteins; GlycosylTransferases (GT) in 22 proteins; Carbohydrate Esterases (CE) in 3 proteins; Carbohydrate-Binding Modules (CBM) in 3 proteins

GH23 (1): HMPREF0405_01268 [EFG34987.1]
GH73 (1): HMPREF0405_01338 [EFG35057.1]
GH77 (1): HMPREF0405_02148 [AHI52277.1]
GH191 (2): HMPREF0405_00425 [EFG34158.1]; HMPREF0405_01212 [EFG34931.1]
GT2 (3): HMPREF0405_01387 [EFG35105.1]; HMPREF0405_01173 [EFG34892.2]; HMPREF0405_00686 [EFG34414.1]
GT4 (2): HMPREF0405_00422 [EFG34155.1]; HMPREF0405_02060 (fragment) [AHI52259.1]
GT4+CE4 (1): HMPREF0405_00432 [EFG34165.1]
GT5 (1): HMPREF0405_00913 [EFG34635.1]
GT9 (5): HMPREF0405_01169 [EFG34888.1]; HMPREF0405_01172 [EFG34891.2]; HMPREF0405_01171 [EFG34890.1]; HMPREF0405_00778 [EFG34504.1]; HMPREF0405_02142 (fragment) [AHI52257.1]
GT19 (1): HMPREF0405_01131 [EFG34851.1]
GT28 (1): HMPREF0405_00266 [EFG34002.2]
GT30 (1): HMPREF0405_01683 [EFG35513.1]
GT35 (1): HMPREF0405_00909 [EFG34631.1]
GT51 (2): HMPREF0405_01147 [EFG34867.1]; HMPREF0405_01187 [EFG34906.1]
GT104 (1): HMPREF0405_01054 [EFG34775.1]
GT119 (2): HMPREF0405_00748 [EFG34475.1]; HMPREF0405_01638 [EFG35354.1]
GT121 (1): HMPREF0405_00536 [EFG34266.1]
CE9 (1): HMPREF0405_00658 [EFG34386.1]
CE11 (1): HMPREF0405_01135 [EFG34855.1]
CBM48+GH13 (2): HMPREF0405_00973 [EFG34695.1]; HMPREF0405_00910 [EFG34632.2]
CBM50 (1): HMPREF0405_01230 [EFG34949.2]